DUMP biosynthesis in Brenneria rubrifaciens

Class: Pyrimidine metabolism. Proteins placed by automatic annotation (unreviewed entries).

Sub-pathway: dUMP from dCTP (dUTP route)
Step 1 of 2: dCTP deaminase (EC 3.5.4.13). Genes: dcd (EH207_05800, A0A4P8QV94)
  dCTP + H2O + H(+) = dUTP + NH4(+) [RHEA:22680]
Step 2 of 2: dUTP diphosphatase (EC 3.6.1.23). Genes: dut (EH207_15435, A0A4P8QW64)
  dUTP + H2O = dUMP + diphosphate + H(+) [RHEA:10248]
